DNA replication in Christensenella hongkongensis

Class: Genetic information processing. Proteins placed by automatic annotation (unreviewed entries).

Member: ribonucleoside-diphosphate reductase (EC 1.17.4.1). Genes: CHK_0169 (A0A0M2NMN9)
  a 2'-deoxyribonucleoside 5'-diphosphate + [thioredoxin]-disulfide + H2O = a ribonucleoside 5'-diphosphate + [thioredoxin]-dithiol [RHEA:23252]
